Pathway: GnRH signaling pathway - Cercocebus atys (sooty mangabey)
KEGG pathway caty04912
Organism: Cercocebus atys (sooty mangabey) (Eukaryotes > Animals > Mammals > Primates)
Derived from the reference map by orthology, which does not show that the pathway is active here.
Class: Organismal Systems > Endocrine system

Gonadotropin-releasing hormone (GnRH) secretion from the hypothalamus acts upon its receptor in the anterior pituitary to regulate the production and release of the gonadotropins, LH and FSH. The GnRHR is coupled to Gq/11 proteins to activate phospholipase C which transmits its signal to diacylglycerol (DAG) and inositol 1,4,5-trisphosphate (IP3). DAG activates the intracellular protein kinase C (PKC) pathway and IP3 stimulates release of intracellular calcium. In addition to the classical Gq/11, coupling of Gs is occasionally observed in a cell-specific fashion. Signaling downstream of protein kinase C (PKC) leads to transactivation of the epidermal growth factor (EGF) receptor and activation of mitogen-activated protein kinases (MAPKs), including extracellular-signal-regulated kinase (ERK), Jun N-terminal kinase (JNK) and p38 MAPK. Active MAPKs translocate to the nucleus, resulting in activation of transcription factors and rapid induction of early genes.

## Interactions and regulation (reference wiring, genes placed by orthology)
  Key: -> activation, -| inhibition, => induced expression, =| repressed expression, --- binding, -+- dissociation, ..> indirect effect, -/- lost interaction, ... state change.
  GNRH1/GNRH2 -> GNRHR2/GNRHR
  GNRHR2/GNRHR -> 105585318 [GNAS]/105585319 [GNAS]; GNAQ/GNA11
  105585318 [GNAS]/105585319 [GNAS] -> ADCY1 group (ADCY1, ADCY2, ADCY3, ADCY4, ADCY5, ADCY6, ADCY7, ADCY8, ADCY9)
  ADCY1 group is linked to PRKACB/PRKACA/PRKACG via 3',5'-Cyclic AMP
  PRKACB/PRKACA/PRKACG -> ATF4 (phosphorylation)
  GNAQ/GNA11 -> PLCB3 group (PLCB3, PLCB2, PLCB4, PLCB1)
  PLCB3 group is linked to ITPR1/ITPR2/ITPR3 via D-myo-Inositol 1,4,5-trisphosphate
  PLCB3 group is linked to PRKCA/PRKCB/PRKCD via Diacylglycerol
  ITPR1/ITPR2/ITPR3 is linked to CALML4 group (CALML4, CALML6, CALM3, CALM1, CALML3, CALML5, CALM2, 105581752 [CALM]) via Calcium cation
  CALML4 group -> CAMK2D group (CAMK2D, CAMK2B, CAMK2A, CAMK2G)
  PRKCA/PRKCB/PRKCD ..> MAP3K1 group (MAP3K1, MAP3K2, MAP3K3, MAP3K4); MAPK7; PLA2G4A group (PLA2G4A, PLA2G4C, PLA2G4B, PLA2G4E, PLA2G4F, PLA2G4D); PLD1/PLD2; SRC; PTK2B; MMP14
  PRKCA/PRKCB/PRKCD -> RAF1 (phosphorylation)
  MAP3K1 group -> MAP2K3/MAP2K6 (phosphorylation)
  MAP2K3/MAP2K6 -> MAPK13 group (MAPK13, MAPK14, MAPK11, MAPK12) (phosphorylation)
  MMP14 --- MMP2
  MMP2 -> HBEGF
  HBEGF -> EGFR
  EGFR -> GRB2
  GRB2 -> SOS2/SOS1
  SOS2/SOS1 -> HRAS/KRAS/NRAS
  HRAS/KRAS/NRAS -> RAF1
  RAF1 -> MAP2K1/MAP2K2 (phosphorylation)
  MAP2K1/MAP2K2 -> MAPK1/MAPK3 (phosphorylation)
  MAPK1/MAPK3 -> ELK1; EGR1 (phosphorylation)
  SRC ..> CDC42/105571986 [CDC42]
  SRC -> EGFR (phosphorylation)
  SRC -> HRAS/KRAS/NRAS (indirect effect)
  CDC42/105571986 [CDC42] ..> MAP3K1
  MAP3K1 -> MAP2K4/MAP2K7 (phosphorylation)
  MAP2K4/MAP2K7 -> MAPK9/MAPK8/MAPK10 (phosphorylation)
  MAPK9/MAPK8/MAPK10 -> JUN (phosphorylation)

## Genes
  GNRH1 (105579193): progonadoliberin-1 isoform X1 [K05252]
  GNRH2 (105582156): progonadoliberin-2 isoform X1 [K05252]
  GNRHR2 (105592861): LOW QUALITY PROTEIN: gonadotropin-releasing hormone II receptor-like [K04280]
  GNRHR (105596089): gonadotropin-releasing hormone receptor isoform X1 [K04280]
  105585318: guanine nucleotide-binding protein G(s) subunit alpha [K04632]
  105585319: guanine nucleotide-binding protein G(s) subunit alpha [K04632]
  ADCY1 (105588320): adenylate cyclase type 1 [K08041; EC 4.6.1.1]
  ADCY2 (105585972): adenylate cyclase type 2 isoform X1 [K08042; EC 4.6.1.1]
  ADCY3 (105578529): adenylate cyclase type 3 isoform X1 [K08043; EC 4.6.1.1]
  ADCY4 (105600225): adenylate cyclase type 4 isoform X1 [K08044; EC 4.6.1.1]
  ADCY5 (105589787): adenylate cyclase type 5 isoform X1 [K08045; EC 4.6.1.1]
  ADCY6 (105580404): adenylate cyclase type 6 isoform X1 [K08046; EC 4.6.1.1]
  ADCY7 (105588901): adenylate cyclase type 7 isoform X1 [K08047; EC 4.6.1.1]
  ADCY8 (105588369): adenylate cyclase type 8 isoform X1 [K08048; EC 4.6.1.1]
  ADCY9 (105572097): adenylate cyclase type 9 isoform X1 [K08049; EC 4.6.1.1]
  PRKACB (105593561): cAMP-dependent protein kinase catalytic subunit beta isoform X1 [K04345; EC 2.7.11.11]
  PRKACA (105601580): cAMP-dependent protein kinase catalytic subunit alpha [K04345; EC 2.7.11.11]
  PRKACG (105584148): cAMP-dependent protein kinase catalytic subunit gamma [K04345; EC 2.7.11.11]
  ATF4 (105572871): cyclic AMP-dependent transcription factor ATF-4 [K04374]
  GNAQ (105584209): guanine nucleotide-binding protein G(q) subunit alpha [K04634]
  GNA11 (105591769): guanine nucleotide-binding protein subunit alpha-11 [K04635]
  PLCB3 (105577494): 1-phosphatidylinositol 4,5-bisphosphate phosphodiesterase beta-3 isoform X1 [K05858; EC 3.1.4.11]
  PLCB2 (105574260): 1-phosphatidylinositol 4,5-bisphosphate phosphodiesterase beta-2 [K05858; EC 3.1.4.11]
  PLCB4 (105582089): 1-phosphatidylinositol 4,5-bisphosphate phosphodiesterase beta-4 isoform X1 [K05858; EC 3.1.4.11]
  PLCB1 (105582092): 1-phosphatidylinositol 4,5-bisphosphate phosphodiesterase beta-1 [K05858; EC 3.1.4.11]
  ITPR1 (105585726): LOW QUALITY PROTEIN: inositol 1,4,5-trisphosphate receptor type 1 [K04958]
  ITPR2 (105601409): inositol 1,4,5-trisphosphate receptor type 2 isoform X1 [K04959]
  ITPR3 (105593244): LOW QUALITY PROTEIN: inositol 1,4,5-trisphosphate receptor type 3 [K04960]
  CALML4 (105600970): LOW QUALITY PROTEIN: calmodulin-like protein 4 [K02183]
  CALML6 (105594435): calmodulin-like protein 6 isoform X1 [K02183]
  CALM3 (105595186): calmodulin isoform X1 [K02183]
  CALM1 (105596563): calmodulin [K02183]
  105581752: calmodulin [K02183]
  CALML3 (105597438): calmodulin-like protein 3 [K02183]
  CALML5 (105597439): calmodulin-like protein 5 [K02183]
  CALM2 (105590605): calmodulin [K02183]
  CAMK2D (105571464): calcium/calmodulin-dependent protein kinase type II subunit delta isoform X1 [K04515; EC 2.7.11.17]
  CAMK2B (105596908): calcium/calmodulin-dependent protein kinase type II subunit beta isoform X1 [K04515; EC 2.7.11.17]
  CAMK2A (105589879): calcium/calmodulin-dependent protein kinase type II subunit alpha isoform X1 [K04515; EC 2.7.11.17]
  CAMK2G (105597344): calcium/calmodulin-dependent protein kinase type II subunit gamma isoform X1 [K04515; EC 2.7.11.17]
  PRKCA (105599331): protein kinase C alpha type isoform X1 [K02677; EC 2.7.11.13]
  PRKCB (105586076): protein kinase C beta type isoform X1 [K19662; EC 2.7.11.13]
  PRKCD (105585581): protein kinase C delta type isoform X1 [K06068; EC 2.7.11.13]
  CACNA1C (105582968): voltage-dependent L-type calcium channel subunit alpha-1C isoform X1 [K04850]
  CACNA1D (105585586): voltage-dependent L-type calcium channel subunit alpha-1D isoform X1 [K04851]
  CACNA1F (105573107): voltage-dependent L-type calcium channel subunit alpha-1F isoform X1 [K04853]
  CACNA1S (105575216): voltage-dependent L-type calcium channel subunit alpha-1S isoform X1 [K04857]
  MAP3K1 (105599635): mitogen-activated protein kinase kinase kinase 1 isoform X1 [K04416; EC 2.7.11.25]
  MAP3K2 (105592087): mitogen-activated protein kinase kinase kinase 2 [K04420; EC 2.7.11.25]
  MAP3K3 (105590736): mitogen-activated protein kinase kinase kinase 3 isoform X1 [K04421; EC 2.7.11.25]
  MAP3K4 (105594238): mitogen-activated protein kinase kinase kinase 4 isoform X1 [K04428; EC 2.7.11.25]
  MAP2K3 (105593750): dual specificity mitogen-activated protein kinase kinase 3 isoform X1 [K04432; EC 2.7.12.2]
  MAP2K6 (105577799): dual specificity mitogen-activated protein kinase kinase 6 isoform X1 [K04433; EC 2.7.12.2]
  MAPK13 (105592690): mitogen-activated protein kinase 13 isoform X1 [K04441; EC 2.7.11.24]
  MAPK14 (105592727): mitogen-activated protein kinase 14 isoform X1 [K04441; EC 2.7.11.24]
  MAPK11 (105586882): mitogen-activated protein kinase 11 [K04441; EC 2.7.11.24]
  MAPK12 (105586884): mitogen-activated protein kinase 12 isoform X1 [K04441; EC 2.7.11.24]
  MAPK7 (105593716): mitogen-activated protein kinase 7 isoform X1 [K04464; EC 2.7.11.24]
  PLA2G4A (105579889): cytosolic phospholipase A2 isoform X1 [K16342; EC 3.1.1.4]
  PLA2G4C (105595443): cytosolic phospholipase A2 gamma [K16342; EC 3.1.1.4]
  PLA2G4B (105574211): cytosolic phospholipase A2 beta isoform X1 [K16342; EC 3.1.1.4]
  PLA2G4E (105574213): cytosolic phospholipase A2 epsilon isoform X1 [K16342; EC 3.1.1.4]
  PLA2G4F (105574214): cytosolic phospholipase A2 zeta isoform X1 [K16342; EC 3.1.1.4]
  PLA2G4D (105574265): cytosolic phospholipase A2 delta [K16342; EC 3.1.1.4]
  PLD1 (105586073): phospholipase D1 isoform X1 [K01115; EC 3.1.4.4]
  PLD2 (105583465): phospholipase D2 isoform X1 [K01115; EC 3.1.4.4]
  SRC (105582359): proto-oncogene tyrosine-protein kinase Src isoform X1 [K05704; EC 2.7.10.2]
  CDC42 (105595026): cell division control protein 42 homolog isoform X1 [K04393]
  105571986: cell division control protein 42 [K04393]
  MAP2K4 (105581389): dual specificity mitogen-activated protein kinase kinase 4 isoform X1 [K04430; EC 2.7.12.2]
  MAP2K7 (105589128): dual specificity mitogen-activated protein kinase kinase 7 isoform X1 [K04431; EC 2.7.12.2]
  MAPK9 (105590417): mitogen-activated protein kinase 9 isoform X1 [K04440; EC 2.7.11.24]
  MAPK8 (105591436): mitogen-activated protein kinase 8 isoform X1 [K04440; EC 2.7.11.24]
  MAPK10 (105576775): mitogen-activated protein kinase 10 isoform X1 [K04440; EC 2.7.11.24]
  JUN (105595973): transcription factor AP-1 [K04448]
  LHB (105595269): lutropin subunit beta isoform X1 [K08521]
  CGA (105589009): glycoprotein hormones alpha chain [K08522]
  FSHB (105586751): follitropin subunit beta [K05250]
  PTK2B (105579176): protein-tyrosine kinase 2-beta isoform X1 [K05871; EC 2.7.10.2]
  MMP2 (105588567): 72 kDa type IV collagenase [K01398; EC 3.4.24.24]
  MMP14 (105598793): matrix metalloproteinase-14 [K07763; EC 3.4.24.80]
  HBEGF (105599879): proheparin-binding EGF-like growth factor [K08523]
  EGFR (105588269): epidermal growth factor receptor isoform X1 [K04361; EC 2.7.10.1]
  GRB2 (105577731): growth factor receptor-bound protein 2 [K04364]
  SOS2 (105586728): son of sevenless homolog 2 [K03099]
  SOS1 (105597205): son of sevenless homolog 1 isoform X1 [K03099]
  HRAS (105577198): GTPase HRas isoform X1 [K02833]
  KRAS (105585038): GTPase KRas isoform X1 [K07827]
  NRAS (105596344): GTPase NRas isoform X1 [K07828]
  RAF1 (105585803): RAF proto-oncogene serine/threonine-protein kinase isoform X1 [K04366; EC 2.7.11.1]
  MAP2K1 (105601165): dual specificity mitogen-activated protein kinase kinase 1 [K04368; EC 2.7.12.2]
  MAP2K2 (105591800): dual specificity mitogen-activated protein kinase kinase 2 isoform X1 [K04369; EC 2.7.12.2]
  MAPK1 (105598233): mitogen-activated protein kinase 1 [K04371; EC 2.7.11.24]
  MAPK3 (105598850): mitogen-activated protein kinase 3 [K04371; EC 2.7.11.24]
  ELK1 (105590499): ETS domain-containing protein Elk-1 [K04375]
  EGR1 (105599843): early growth response protein 1 [K09203]

## Compounds on the reference map, across all species
Calcium cation; Diacylglycerol; Arachidonate; Phosphatidate; 3',5'-Cyclic AMP; D-myo-Inositol 1,4,5-trisphosphate

## Related pathways
  MAPK signaling pathway; Calcium signaling pathway; cAMP signaling pathway; Cytokine-cytokine receptor interaction; Neuroactive ligand-receptor interaction
